L-cysteine biosynthesis in Lwoffella lincolnii

Class: Amino-acid biosynthesis. Proteins placed by automatic annotation (unreviewed entries).

Sub-pathway: L-cysteine from L-serine
Step 1 of 2: serine O-acetyltransferase (EC 2.3.1.30). Genes: B0682_03750 (A0A1T0CHC5)
  L-serine + acetyl-CoA = O-acetyl-L-serine + CoA [RHEA:24560]
Step 2 of 2: cysteine synthase (EC 2.5.1.47). Genes: B0682_05155 (A0A1T0CF35)
  O-acetyl-L-serine + hydrogen sulfide = L-cysteine + acetate [RHEA:14829]
